Organism: Caldimonas brevitalea. Proteins placed by automatic annotation (unreviewed entries).

Sub-pathway: CDP-diacylglycerol from sn-glycerol 3-phosphate
Step 3 of 3: phosphatidate cytidylyltransferase (EC 2.7.7.41). Genes: AAW51_2314 (A0A0G3BR23)
  a 1,2-diacyl-sn-glycero-3-phosphate + CTP + H(+) = a CDP-1,2-diacyl-sn-glycerol + diphosphate [RHEA:16229]

Pathway: CDP-diacylglycerol biosynthesis (phospholipid metabolism) in Caldimonas brevitalea.
